Organism: Malus domestica
Source: MapMan bin assignment (PLAZA 5.0)

Genes assigned to this bin (6):
MD02G1056200, MD08G1199400, MD13G1252500, MD15G1189100, MD15G1386900, MD16G1256500

MapMan bin: Chromatin organisation > post-translational histone modification > histone lysine methylation > class-I histone methyltransferase activities > PRC2 histone methylation complex > associated protein factors > PRC2-VRN-interacting factor (VIN3/VEL)
Identifier: 12.3.3.2.1.2.2
Parent bin: Chromatin organisation > post-translational histone modification > histone lysine methylation > class-I histone methyltransferase activities > PRC2 histone methylation complex > associated protein factors
